Photosynthesis > photophosphorylation > linear electron flow > ferredoxin-NADP reductase (FNR) activity
Malus domestica, MapMan bin assignment (PLAZA 5.0)

Identifier: 1.1.5.2
Parent bin: Photosynthesis > photophosphorylation > linear electron flow
Child terms with annotated genes: Photosynthesis > photophosphorylation > linear electron flow > ferredoxin-NADP reductase (FNR) activity > ferredoxin-NADP oxidoreductase (2); Photosynthesis > photophosphorylation > linear electron flow > ferredoxin-NADP reductase (FNR) activity > FNR membrane-tethering (3); Photosynthesis > photophosphorylation > linear electron flow > ferredoxin-NADP reductase (FNR) activity > FNR-regulatory protein (LIR1) (1)

Photosynthesis > photophosphorylation > linear electron flow > ferredoxin-NADP reductase (FNR) activity > ferredoxin-NADP oxidoreductase (2):
MD02G1130800, MD15G1244500

Photosynthesis > photophosphorylation > linear electron flow > ferredoxin-NADP reductase (FNR) activity > FNR membrane-tethering (3):
MD07G1147500, MD01G1078500, MD10G1083200

Photosynthesis > photophosphorylation > linear electron flow > ferredoxin-NADP reductase (FNR) activity > FNR-regulatory protein (LIR1) (1):
MD16G1129900
